A KEGG organism pathway
Organism: Oceanimonas sp. GK1 (Prokaryotes > Bacteria > other Gammaproteobacteria > Oceanimonas)
Genes are placed on KEGG's reference pathway by orthology. The organism may not use every step.

[Genes]
GU3_04725: RNA pyrophosphohydrolase [K08311; EC 3.6.1.-]
GU3_09820: ribonuclease E [K08300; EC 3.1.26.12]
GU3_00755: ATP-dependent RNA helicase RhlB [K03732; EC 5.6.2.7]
eno (GU3_15135): enolase [K01689; EC 4.2.1.11]
GU3_07340: polynucleotide phosphorylase/polyadenylase [K00962; EC 2.7.7.8]
GU3_07960: DEAD/DEAH box helicase-like protein [K11927; EC 5.6.2.7]
GU3_13805: DEAD/DEAH box helicase [K11927; EC 5.6.2.7]
GU3_04835: ribonuclease R [K12573; EC 3.1.13.1]
GU3_06735: ATP-dependent RNA helicase [K05592; EC 5.6.2.7]
GU3_02470: ATP-dependent DNA helicase RecQ [K03654; EC 5.6.2.4]
rho (GU3_00745): transcription termination factor Rho [K03628]
GU3_10580: 6-phosphofructokinase [K00850; EC 2.7.1.11]
dnaK (GU3_07225): molecular chaperone DnaK [K04043]
groEL (GU3_05295): chaperonin GroEL [K04077; EC 5.6.1.7]
GU3_04520: Hfq protein [K03666]
GU3_05415: Host factor I for bacteriophage Q beta replication [K03666]
GU3_13095: polyphosphate kinase [K00937; EC 2.7.4.1]
GU3_03810: poly(A) polymerase [K00970; EC 2.7.7.19]

The pathway described above: RNA degradation - Oceanimonas sp. GK1
KEGG pathway oce03018
Class: Genetic Information Processing > Folding, sorting and degradation
